MapMan bin: Amino acid metabolism > degradation > cysteine > mercaptopyruvate sulfurtransferase
Species: Schrenkiella parvula
Database: MapMan bin assignment (PLAZA 5.0)
Identifier: 4.2.6.1
Parent bin: Amino acid metabolism > degradation > cysteine

Genes assigned to this bin (2):
- Sp1g14610
- Sp5g34280
